# A6JT23
Organism: Rattus norvegicus (translated from human by orthology)
Evidence: text mining, prediction, high-throughput screens or automatic expansion of pathway diagrams; not curated as such by hand
Identifier: A6JT23

Text-mined or predicted regulation:
- Transcription factors without a cited paper, each regulates transcription of A6JT23: A0A8I5ZMQ8, Egr1, Esr1, Fos, Hnf4a, Tfap2c [PAZAR, DoRothEA confidence D]; A6JL60 [ENCODE-proximal]; E2f4 [ARACNe-GTEx, PAZAR, DoRothEA confidence D]